One subsystem of AGORA2 Serratia odorifera DSM 4582, a genome-scale metabolic model of Serratia odorifera DSM 4582, version 2.01: 22 reactions and 25 genes.

1. aspartate kinase, irreversible
   L-aspartate + ATP -> 4-Phospho-L-aspartate + ADP  (cytosol)
   Genes: HMPREF0758_RS02770 or HMPREF0758_RS08020

2. aspartate-semialdehyde dehydrogenase, EC 1.2.1.11
   L-Aspartate 4-semialdehyde + Nicotinamide adenine dinucleotide phosphate + hydrogenphosphate <-> 4-Phospho-L-aspartate + proton + Nicotinamide adenine dinucleotide phosphate - reduced  (cytosol)
   Genes: HMPREF0758_RS05045
   MetaNetX MNXR832

3. choline dehydrogenase, EC 1.1.1.-, 1.1.1.1
   Choline + Nicotinamide adenine dinucleotide -> betaine aldehyde + proton + Nicotinamide adenine dinucleotide - reduced  (cytosol)
   Genes: HMPREF0758_RS21760
   Rhea 33054; KEGG R08557; MetaNetX MNXR96697

4. betaine-aldehyde dehydrogenase, EC 1.2.1.8
   betaine aldehyde + Water + Nicotinamide adenine dinucleotide -> glycine betaine + 2 proton + Nicotinamide adenine dinucleotide - reduced  (cytosol)
   Genes: HMPREF0758_RS21765
   Rhea 15308; KEGG R02565; MetaNetX MNXR96237

5. betaine-aldehyde dehydrogenase, EC 1.2.1.8
   betaine aldehyde + Water + Nicotinamide adenine dinucleotide phosphate -> glycine betaine + 2 proton + Nicotinamide adenine dinucleotide phosphate - reduced  (cytosol)
   Genes: HMPREF0758_RS21765
   Rhea 30070; KEGG R02566; MetaNetX MNXR96238

6. homoserine dehydrogenase (NADH), EC 1.1.1.3
   L-homoserine + Nicotinamide adenine dinucleotide <-> L-Aspartate 4-semialdehyde + proton + Nicotinamide adenine dinucleotide - reduced  (cytosol)
   Genes: HMPREF0758_RS02770
   MetaNetX MNXR3044

7. homoserine dehydrogenase (NADPH), EC 1.1.1.3
   L-homoserine + Nicotinamide adenine dinucleotide phosphate <-> L-Aspartate 4-semialdehyde + proton + Nicotinamide adenine dinucleotide phosphate - reduced  (cytosol)
   Genes: HMPREF0758_RS02770
   MetaNetX MNXR3045

8. homoserine kinase, EC 2.7.1.39
   ATP + L-homoserine -> ADP + proton + O-phosphonato-L-homoserine(2-)  (cytosol)
   Genes: HMPREF0758_RS02765
   Rhea 13988; KEGG R01771; MetaNetX MNXR100737

9. Threonine Synthase, EC 4.2.3.1
   Water + O-phosphonato-L-homoserine(2-) -> hydrogenphosphate + L-threonine  (cytosol)
   Genes: HMPREF0758_RS02760
   KEGG R01466; MetaNetX MNXR104846

10. Threonine aldolase
   L-threonine -> Acetaldehyde + Glycine  (cytosol)
   Genes: HMPREF0758_RS20995

11. glycine-cleavage complex, EC 1.4.4.2
   Glycine + proton + Lipoylprotein -> S-Aminomethyldihydrolipoylprotein + Carbon dioxide  (cytosol)
   Genes: HMPREF0758_RS10490
   MetaNetX MNXR55549

12. glycine cleavage complex, EC 2.1.2.10
   S-Aminomethyldihydrolipoylprotein + 5,6,7,8-Tetrahydrofolate -> Dihydrolipolprotein + 5,10-Methylenetetrahydrofolate + Ammonium  (cytosol)
   Genes: HMPREF0758_RS10480 and HMPREF0758_RS10485
   MetaNetX MNXR82977

13. glycine-cleavage complex, EC 1.8.1.4
   Dihydrolipolprotein + Nicotinamide adenine dinucleotide -> proton + Lipoylprotein + Nicotinamide adenine dinucleotide - reduced  (cytosol)
   Genes: HMPREF0758_RS05465 or (HMPREF0758_RS10485 and HMPREF0758_RS10490) or (unknown gene and HMPREF0758_RS10485 and unknown gene)
   MetaNetX MNXR2572

14. glycine C-acetyltransferase irreversible
   Acetyl-CoA + Glycine -> L-2-amino-3-oxobutanoic acid + Coenzyme A  (cytosol)
   Genes: HMPREF0758_RS05900

15. L-threonine dehydrogenase, EC 1.1.1.103
   Nicotinamide adenine dinucleotide + L-threonine -> L-2-amino-3-oxobutanoic acid + proton + Nicotinamide adenine dinucleotide - reduced  (cytosol)
   Genes: HMPREF0758_RS05895
   MetaNetX MNXR69968

16. L-Threonine Deaminase, EC 4.3.1.19
   L-threonine -> 2-Oxobutanoate + Ammonium  (cytosol)
   Genes: HMPREF0758_RS06485 or HMPREF0758_RS05355
   KEGG R00996; MetaNetX MNXR104714

17. 3-Phospho-D-glycerateNAD+ 2-oxidoreductase, EC 1.1.1.95
   3-Phospho-D-glycerate + Nicotinamide adenine dinucleotide <-> 3-phosphonatooxypyruvate(3-) + proton + Nicotinamide adenine dinucleotide - reduced  (cytosol)
   Genes: HMPREF0758_RS10445 or HMPREF0758_RS17740 or HMPREF0758_RS14090
   MetaNetX MNXR4184

18. Phosphoserine Transaminase, EC 2.6.1.52
   3-phosphonatooxypyruvate(3-) + L-glutamate -> 2-Oxoglutarate + O-Phospho-L-serine  (cytosol)
   Genes: HMPREF0758_RS20595
   Rhea 14332; KEGG R04173; MetaNetX MNXR103225

19. Phosphoserine Phosphatase (L-Serine), EC 3.1.3.3
   Water + O-Phospho-L-serine -> hydrogenphosphate + L-serine  (cytosol)
   Genes: HMPREF0758_RS02860 or HMPREF0758_RS21275
   Rhea 21211; KEGG R00582; MetaNetX MNXR103260

20. glycine hydroxymethyltransferase
   L-serine + 5,6,7,8-Tetrahydrofolate -> Glycine + Water + 5,10-Methylenetetrahydrofolate  (cytosol)
   Genes: HMPREF0758_RS11700

21. serine-pyruvate aminotransferase, EC 2.6.1.51
   Pyruvate + L-serine <-> L-alanine + 3-hydroxypyruvate  (cytosol)
   Genes: HMPREF0758_RS01595 and HMPREF0758_RS01595
   KEGG R00585; MetaNetX MNXR104504

22. d_Serine deaminase, EC 4.3.1.18
   D-serine -> Ammonium + Pyruvate  (cytosol)
   Genes: HMPREF0758_RS17315
   MetaNetX MNXR84189

Subsystem: Glycine, serine, alanine, and threonine metabolism